Mucilaginibacter sp. P19

Carbohydrate-active enzymes of this genome, by CAZy family (locus or protein name [GenBank protein]).
Taxonomy ID: 3423947
Lineage: cellular organisms; Bacteria; Pseudomonadati; FCB group; Bacteroidota/Chlorobiota group; Bacteroidota; Sphingobacteriia; Sphingobacteriales; Sphingobacteriaceae; Mucilaginibacter; unclassified Mucilaginibacter
Glycoside Hydrolases (GH) in 245 proteins; GlycosylTransferases (GT) in 105 proteins; Polysaccharide Lyases (PL) in 9 proteins; Carbohydrate Esterases (CE) in 22 proteins; Carbohydrate-Binding Modules (CBM) in 37 proteins

GH1
  ACQ86K_15500 [XUL84828.1]
GH2
  ACQ86K_06950 (fragment) [XUL83268.1]
  ACQ86K_22870 [XUL80155.1]
  ACQ86K_18750 [XUL79411.1]
  ACQ86K_15340 (fragment) [XUL84798.1]
  ACQ86K_06080 (fragment) [XUL83112.1]
  ACQ86K_06170 [XUL83130.1]
  ACQ86K_06085 (fragment) [XUL83113.1]
  ACQ86K_06945 (fragment) [XUL83267.1]
  ACQ86K_02615 (GalB) [XUL82495.1]
  ACQ86K_24185 [XUL80400.1]
  ACQ86K_06425 [XUL83173.1]
  ACQ86K_15335 (fragment) [XUL84797.1]
  ACQ86K_04445 [XUL82808.1]
  ACQ86K_06240 [XUL83140.1]
  ACQ86K_21145 [XUL79846.1]
  ACQ86K_16545 [XUL79013.1]
GH2+CBM32
  ACQ86K_17900 [XUL79257.1]
GH2+CBM57
  ACQ86K_06055 [XUL85046.1]
GH3
  ACQ86K_06905 [XUL83259.1]
  ACQ86K_33030 [XUL81978.1]
  ACQ86K_20425 [XUL79708.1]
  ACQ86K_11550 [XUL84112.1]
  ACQ86K_33035 [XUL81979.1]
  ACQ86K_02095 [XUL82404.1]
  ACQ86K_22885 (fragment) [XUL80157.1]
  ACQ86K_05765 [XUL83055.1]
  ACQ86K_11500 (fragment) [XUL84104.1]
  ACQ86K_18785 [XUL79418.1]
GH5
  ACQ86K_11475 (fragment) [XUL84099.1]
  ACQ86K_22890 (fragment) [XUL80158.1]
  ACQ86K_22830 [XUL80147.1]
  ACQ86K_03740 (fragment) [XUL85029.1]
  ACQ86K_04415 (fragment) [XUL82802.1]
  ACQ86K_11670 [XUL84136.1]
  ACQ86K_04420 (fragment) [XUL82803.1]
  ACQ86K_22895 (fragment) [XUL80159.1]
  ACQ86K_11480 (fragment) [XUL84100.1]
GH5+CBM6
  ACQ86K_31310 [XUL81674.1]
GH8
  ACQ86K_06965 [XUL83270.1]
GH9
  ACQ86K_10450 (fragment) [XUL83915.1]
  ACQ86K_15745 (fragment) [XUL85121.1]
  ACQ86K_15750 (fragment) [XUL84871.1]
  ACQ86K_10445 (fragment) [XUL83914.1]
  ACQ86K_16030 [XUL84924.1]
GH10
  ACQ86K_11565 (fragment) [XUL84115.1]
  ACQ86K_11575 (fragment) [XUL84117.1]
  ACQ86K_25200 [XUL80585.1]
  ACQ86K_15195 [XUL84772.1]
GH13
  ACQ86K_33270 (fragment) [XUL82022.1]
  ACQ86K_32715 (fragment) [XUL81922.1]
  ACQ86K_32710 (fragment) [XUL81921.1]
  ACQ86K_06790 [XUL83240.1]
  ACQ86K_33275 (fragment) [XUL85261.1]
  ACQ86K_06765 (fragment) [XUL83237.1]
  ACQ86K_06770 (fragment) [XUL83238.1]
GH15
  ACQ86K_13925 [XUL84547.1]
GH16
  ACQ86K_19695 [XUL79582.1]
  ACQ86K_27165 [XUL80936.1]
  ACQ86K_09010 [XUL83654.1]
GH16+CBM92
  ACQ86K_31525 [XUL81710.1]
GH18
  ACQ86K_03235 [XUL82602.1]
GH18+CBM92
  ACQ86K_01690 [XUL82327.1]
GH18+CE4+GT2
  ACQ86K_05085 [XUL82929.1]
GH19
  ACQ86K_09435 [XUL83733.1]
  ACQ86K_02705 [XUL82512.1]
GH20
  ACQ86K_29140 [XUL81285.1]
  ACQ86K_28905 (fragment) [XUL81241.1]
  ACQ86K_13620 [XUL84492.1]
  ACQ86K_10435 (fragment) [XUL83912.1]
  ACQ86K_18030 [XUL79282.1]
  ACQ86K_05710 (fragment) [XUL83045.1]
  ACQ86K_18745 [XUL79410.1]
  ACQ86K_10465 (fragment) [XUL85081.1]
  ACQ86K_05760 [XUL83054.1]
  ACQ86K_28900 (fragment) [XUL81240.1]
GH23
  ACQ86K_30840 [XUL81588.1]
GH23+CBM50
  ACQ86K_02495 [XUL82473.1]
GH25
  ACQ86K_07935 [XUL83450.1]
GH26
  ACQ86K_16475 (fragment) [XUL79000.1]
  ACQ86K_24720 [XUL80501.1]
  ACQ86K_16485 (fragment) [XUL79002.1]
  ACQ86K_12035 (fragment) [XUL84201.1]
  ACQ86K_12030 (fragment) [XUL84200.1]
GH27
  ACQ86K_06505 (fragment) [XUL83189.1]
  ACQ86K_24645 [XUL80486.1]
  ACQ86K_25875 [XUL80701.1]
GH28
  ACQ86K_04485 (fragment) [XUL82816.1]
  ACQ86K_23995 (fragment) [XUL80364.1]
  ACQ86K_05995 [XUL83099.1]
  ACQ86K_24000 (fragment) [XUL80365.1]
  ACQ86K_16550 [XUL79014.1]
GH29
  ACQ86K_21080 [XUL79834.1]
  ACQ86K_18760 (fragment) [XUL79413.1]
  ACQ86K_24490 [XUL80456.1]
  ACQ86K_08560 [XUL83569.1]
  ACQ86K_18740 (fragment) [XUL79409.1]
  ACQ86K_23335 (fragment) [XUL80245.1]
  ACQ86K_22915 [XUL80162.1]
  ACQ86K_23330 (fragment) [XUL80244.1]
  ACQ86K_01875 [XUL82361.1]
  ACQ86K_21290 [XUL79871.1]
  ACQ86K_10170 [XUL83864.1]
  ACQ86K_22235 (fragment) [XUL80040.1]
  ACQ86K_14990 [XUL84737.1]
  ACQ86K_22230 (fragment) [XUL80039.1]
  ACQ86K_18755 (fragment) [XUL79412.1]
  ACQ86K_22860 (fragment) [XUL80153.1]
  ACQ86K_24475 [XUL80453.1]
GH29+CBM32
  ACQ86K_18735 (fragment) [XUL79408.1]
GH30
  ACQ86K_31315 [XUL81675.1]
  ACQ86K_29680 [XUL81380.1]
  ACQ86K_15330 [XUL84796.1]
  ACQ86K_06420 [XUL83172.1]
  ACQ86K_23660 [XUL80303.1]
GH30+CBM92
  ACQ86K_31530 [XUL81711.1]
GH31
  ACQ86K_16505 (fragment) [XUL79006.1]
  ACQ86K_06805 [XUL83243.1]
  ACQ86K_16510 (fragment) [XUL79007.1]
  ACQ86K_00030 [XUL82028.1]
  ACQ86K_03865 (fragment) [XUL82710.1]
GH32
  ACQ86K_27155 (fragment) [XUL80934.1]
  ACQ86K_27160 (fragment) [XUL80935.1]
GH33
  ACQ86K_06190 [XUL83131.1]
GH35
  ACQ86K_21140 [XUL79845.1]
  ACQ86K_06430 [XUL83174.1]
  ACQ86K_17165 [XUL79122.1]
  ACQ86K_07530 [XUL83378.1]
  ACQ86K_01845 [XUL82357.1]
  ACQ86K_32720 [XUL81923.1]
GH36
  ACQ86K_09910 [XUL83818.1]
  ACQ86K_17725 [XUL79226.1]
  ACQ86K_08550 [XUL83567.1]
  ACQ86K_04720 [XUL82858.1]
  ACQ86K_21405 [XUL79888.1]
GH39
  ACQ86K_08340 [XUL83528.1]
GH42
  ACQ86K_26440 [XUL80801.1]
GH43
  ACQ86K_04405 [XUL82800.1]
  ACQ86K_06330 [XUL83156.1]
  ACQ86K_06350 (fragment) [XUL83160.1]
  ACQ86K_21150 [XUL79847.1]
  ACQ86K_08460 [XUL83550.1]
  ACQ86K_01835 [XUL82355.1]
  ACQ86K_15200 (fragment) [XUL84773.1]
  ACQ86K_28885 [XUL81237.1]
  ACQ86K_25835 [XUL80694.1]
  ACQ86K_06155 [XUL83127.1]
  ACQ86K_04520 [XUL82823.1]
  ACQ86K_22940 [XUL80167.1]
  ACQ86K_26445 [XUL80802.1]
  ACQ86K_25840 [XUL80695.1]
  ACQ86K_30490 [XUL81527.1]
  ACQ86K_07320 [XUL83336.1]
GH43+CBM32
  ACQ86K_06530 (fragment) [XUL83194.1]
GH43+CBM6
  ACQ86K_15190 [XUL84771.1]
GH43+CBM91
  ACQ86K_15205 (fragment) [XUL84774.1]
  ACQ86K_30475 [XUL81524.1]
  ACQ86K_13145 [XUL84406.1]
GH43+CBM91+CBM6
  ACQ86K_30485 (fragment) [XUL81526.1]
GH43+GH43
  ACQ86K_06345 (fragment) [XUL83159.1]
GH50
  ACQ86K_11560 (fragment) [XUL84114.1]
  ACQ86K_11555 (fragment) [XUL84113.1]
GH51
  ACQ86K_25845 (fragment) [XUL85201.1]
  ACQ86K_15210 [XUL84775.1]
  ACQ86K_06340 [XUL83158.1]
  ACQ86K_18945 (fragment) [XUL79448.1]
GH53
  ACQ86K_01760 [XUL82340.1]
GH65
  ACQ86K_16915 [XUL79075.1]
GH67
  ACQ86K_01830 [XUL82354.1]
GH73
  ACQ86K_31370 [XUL81685.1]
GH73+CBM50
  ACQ86K_31365 [XUL81684.1]
GH76
  ACQ86K_20900 [XUL79799.1]
  ACQ86K_20895 (fragment) [XUL79798.1]
  ACQ86K_08880 [XUL83628.1]
GH78
  ACQ86K_06070 [XUL83110.1]
  ACQ86K_17655 [XUL79213.1]
  ACQ86K_23835 [XUL80335.1]
  ACQ86K_06230 [XUL83138.1]
  ACQ86K_23060 [XUL80191.1]
  ACQ86K_21045 [XUL79827.1]
  ACQ86K_05750 [XUL83052.1]
GH88
  ACQ86K_11015 [XUL84016.1]
GH89
  ACQ86K_06320 [XUL83154.1]
  ACQ86K_07525 [XUL83377.1]
  ACQ86K_21285 [XUL79870.1]
GH92
  ACQ86K_17980 (fragment) [XUL79273.1]
  ACQ86K_17905 [XUL79258.1]
  ACQ86K_07550 (fragment) [XUL83382.1]
  ACQ86K_17985 (fragment) [XUL79274.1]
  ACQ86K_10785 [XUL83974.1]
  ACQ86K_07545 (fragment) [XUL83381.1]
  ACQ86K_18725 [XUL79407.1]
  ACQ86K_04605 [XUL82836.1]
  ACQ86K_08820 [XUL83619.1]
GH95
  ACQ86K_06045 [XUL83106.1]
  ACQ86K_21075 [XUL79833.1]
  ACQ86K_30495 [XUL85240.1]
  ACQ86K_08555 [XUL83568.1]
GH97
  ACQ86K_27875 (fragment) [XUL81062.1]
  ACQ86K_27880 (fragment) [XUL81063.1]
  ACQ86K_29550 (fragment) [XUL81357.1]
  ACQ86K_22920 (fragment) [XUL80163.1]
  ACQ86K_04495 [XUL82818.1]
  ACQ86K_29555 (fragment) [XUL81358.1]
GH105
  ACQ86K_13150 [XUL84407.1]
  ACQ86K_06005 [XUL83101.1]
GH106
  ACQ86K_16570 [XUL79018.1]
  ACQ86K_06245 [XUL83141.1]
GH109
  ACQ86K_10265 [XUL83882.1]
GH115
  ACQ86K_21275 [XUL85165.1]
GH117
  ACQ86K_16525 (fragment) [XUL79009.1]
  ACQ86K_16530 (fragment) [XUL79010.1]
GH123
  ACQ86K_21380 [XUL79883.1]
GH125
  ACQ86K_03340 [XUL82621.1]
GH127
  ACQ86K_06250 [XUL83142.1]
  ACQ86K_16610 (fragment) [XUL85128.1]
  ACQ86K_06450 [XUL83178.1]
GH130
  ACQ86K_16905 [XUL79074.1]
  ACQ86K_05275 [XUL82965.1]
  ACQ86K_24730 [XUL80503.1]
  ACQ86K_16650 [XUL79032.1]
GH137
  ACQ86K_06075 [XUL83111.1]
GH138
  ACQ86K_06035 [XUL83104.1]
GH139
  ACQ86K_06260 (fragment) [XUL83144.1]
  ACQ86K_06255 (fragment) [XUL83143.1]
GH140
  ACQ86K_06150 [XUL83126.1]
GH142
  ACQ86K_06030 (fragment) [XUL85045.1]
GH143
  ACQ86K_06160 [XUL83128.1]
GH144
  ACQ86K_04250 [XUL82773.1]
  ACQ86K_04245 [XUL82772.1]
GH146
  ACQ86K_22790 [XUL80142.1]
  ACQ86K_06455 [XUL83179.1]
  ACQ86K_32595 (fragment) [XUL85257.1]
GH154
  ACQ86K_21155 [XUL79848.1]
GH158
  ACQ86K_16465 (fragment) [XUL78998.1]
GH159
  ACQ86K_04430 [XUL82805.1]
GH171
  ACQ86K_24270 [XUL80416.1]
GH172
  ACQ86K_02160 [XUL82412.1]
GHnc
  ACQ86K_15545 [XUL84835.1]
  ACQ86K_18875 [XUL79434.1]
GT1
  ACQ86K_02305 (fragment) [XUL82439.1]
  ACQ86K_02310 (fragment) [XUL82440.1]
GT2
  ACQ86K_11350 [XUL84076.1]
  ACQ86K_10960 [XUL84005.1]
  ACQ86K_25800 (fragment) [XUL80689.1]
  ACQ86K_19810 [XUL79600.1]
  ACQ86K_03095 (fragment) [XUL85022.1]
  ACQ86K_23275 [XUL80233.1]
  ACQ86K_19315 [XUL79511.1]
  ACQ86K_22120 [XUL80022.1]
  ACQ86K_03045 [XUL82571.1]
  ACQ86K_02955 [XUL82556.1]
  ACQ86K_31055 [XUL81625.1]
  ACQ86K_03015 [XUL82565.1]
  ACQ86K_03725 [XUL82687.1]
  ACQ86K_03195 [XUL82596.1]
  ACQ86K_10930 [XUL84000.1]
  ACQ86K_02245 [XUL85017.1]
  ACQ86K_13720 [XUL84510.1]
  ACQ86K_25645 [XUL80660.1]
  ACQ86K_23495 [XUL80274.1]
  ACQ86K_03070 [XUL82576.1]
  ACQ86K_11325 (fragment) [XUL84071.1]
  ACQ86K_13715 [XUL84509.1]
  ACQ86K_21635 [XUL79933.1]
  ACQ86K_20290 (fragment) [XUL79683.1]
  ACQ86K_11310 (fragment) [XUL84068.1]
  ACQ86K_17625 [XUL79207.1]
  ACQ86K_25795 (fragment) [XUL80688.1]
  ACQ86K_21630 [XUL79932.1]
  ACQ86K_13875 [XUL84538.1]
  ACQ86K_16470 (fragment) [XUL78999.1]
  ACQ86K_03035 [XUL82569.1]
  ACQ86K_32220 [XUL81831.1]
GT4
  ACQ86K_25135 (fragment) [XUL80576.1]
  ACQ86K_29010 (BshA) [XUL81262.1]
  ACQ86K_02990 (fragment) [XUL85020.1]
  ACQ86K_17645 (fragment) [XUL79211.1]
  ACQ86K_19375 [XUL79523.1]
  ACQ86K_10845 [XUL83985.1]
  ACQ86K_05355 (fragment) [XUL82980.1]
  ACQ86K_10840 [XUL83984.1]
  ACQ86K_17600 (fragment) [XUL85141.1]
  ACQ86K_02995 (fragment) [XUL85021.1]
  ACQ86K_25635 [XUL80658.1]
  ACQ86K_10920 (fragment) [XUL85086.1]
  ACQ86K_19325 (fragment) [XUL79513.1]
  ACQ86K_27215 [XUL80943.1]
  ACQ86K_25140 (fragment) [XUL85192.1]
  ACQ86K_19390 (fragment) [XUL79526.1]
  ACQ86K_25220 [XUL80589.1]
  ACQ86K_02970 [XUL82558.1]
  ACQ86K_10950 (fragment) [XUL84004.1]
  ACQ86K_32765 (fragment) [XUL81931.1]
  ACQ86K_25630 (fragment) [XUL80657.1]
  ACQ86K_11355 [XUL84077.1]
  ACQ86K_25625 (fragment) [XUL80656.1]
  ACQ86K_19395 (fragment) [XUL79527.1]
  ACQ86K_05365 (fragment) [XUL82982.1]
  ACQ86K_21650 (fragment) [XUL79935.1]
  ACQ86K_05370 (fragment) [XUL82983.1]
  ACQ86K_00295 [XUL82078.1]
  ACQ86K_17635 [XUL79209.1]
  ACQ86K_02240 [XUL82427.1]
  ACQ86K_10910 (fragment) [XUL83997.1]
  ACQ86K_03160 [XUL82590.1]
  ACQ86K_03075 [XUL82577.1]
  ACQ86K_17640 (fragment) [XUL79210.1]
  ACQ86K_25265 (fragment) [XUL80597.1]
  ACQ86K_10915 (fragment) [XUL83998.1]
  ACQ86K_10310 [XUL83889.1]
  ACQ86K_17615 [XUL79205.1]
  ACQ86K_21665 (fragment) [XUL79938.1]
  ACQ86K_32760 (fragment) [XUL81930.1]
  ACQ86K_19350 [XUL79518.1]
  ACQ86K_19320 (fragment) [XUL79512.1]
GT5
  ACQ86K_30245 [XUL81480.1]
  ACQ86K_00050 (fragment) [XUL82032.1]
GT9
  ACQ86K_03060 (fragment) [XUL82574.1]
  ACQ86K_21600 [XUL79926.1]
  ACQ86K_20240 [XUL79674.1]
  ACQ86K_25620 [XUL80655.1]
GT19
  ACQ86K_30615 (LpxB) [XUL81545.1]
GT20
  ACQ86K_13945 (fragment) [XUL84551.1]
  ACQ86K_13940 (OtsB) (fragment) [XUL84550.1]
GT28
  ACQ86K_03310 (MurG) [XUL85024.1]
GT35
  ACQ86K_14355 (GlgP) [XUL84627.1]
  ACQ86K_01900 (fragment) [XUL82366.1]
GT51
  ACQ86K_25090 (fragment) [XUL85191.1]
  ACQ86K_25085 (fragment) [XUL80567.1]
  ACQ86K_31535 [XUL81712.1]
  ACQ86K_11305 (PbpC) [XUL84067.1]
GT83
  ACQ86K_27210 (fragment) [XUL80942.1]
GT119
  ACQ86K_05680 [XUL83039.1]
  ACQ86K_03305 [XUL82615.1]
  ACQ86K_25985 (RodA) [XUL80720.1]
GTnc
  ACQ86K_25640 (fragment) [XUL80659.1]
  ACQ86K_11315 [XUL84069.1]
  ACQ86K_10695 [XUL83956.1]
  ACQ86K_31030 (fragment) [XUL81620.1]
  ACQ86K_02985 [XUL82561.1]
  ACQ86K_02980 [XUL82560.1]
  ACQ86K_20285 (fragment) [XUL85159.1]
  ACQ86K_31020 (fragment) [XUL85244.1]
PL1
  ACQ86K_06130 [XUL83122.1]
  ACQ86K_19260 [XUL79502.1]
PL9
  ACQ86K_21325 [XUL79875.1]
  ACQ86K_21320 [XUL79874.1]
PL22
  ACQ86K_16580 (fragment) [XUL79020.1]
  ACQ86K_16575 (fragment) [XUL79019.1]
PL38
  ACQ86K_01695 (fragment) [XUL85013.1]
PL42
  ACQ86K_21160 [XUL79849.1]
PLnc
  ACQ86K_04475 [XUL82814.1]
CE2
  ACQ86K_08210 [XUL83503.1]
CE4
  ACQ86K_28950 [XUL81250.1]
CE6
  ACQ86K_15130 (fragment) [XUL84762.1]
  ACQ86K_15135 (fragment) [XUL84763.1]
CE8
  ACQ86K_06000 [XUL83100.1]
CE9
  ACQ86K_27000 (NagA) (fragment) [XUL80904.1]
  ACQ86K_27005 (fragment) [XUL80905.1]
CE11
  ACQ86K_31210 [XUL81655.1]
CE12
  ACQ86K_16540 [XUL79012.1]
  ACQ86K_16585 (fragment) [XUL79021.1]
  ACQ86K_13140 (fragment) [XUL85100.1]
  ACQ86K_16535 [XUL79011.1]
CE14
  ACQ86K_24320 (Bshb1) [XUL80424.1]
CE15
  ACQ86K_01810 (fragment) [XUL82350.1]
  ACQ86K_01805 (fragment) [XUL82349.1]
CE19
  ACQ86K_06195 [XUL83132.1]
CE20
  ACQ86K_06165 [XUL83129.1]
  ACQ86K_01795 [XUL82347.1]
  ACQ86K_23925 (fragment) [XUL80351.1]
  ACQ86K_23930 (fragment) [XUL80352.1]
CEnc
  ACQ86K_04815 [XUL82877.1]
CBM6
  ACQ86K_08630 [XUL83582.1]
CBM13
  ACQ86K_22795 [XUL85178.1]
  ACQ86K_17975 [XUL79272.1]
  ACQ86K_06415 [XUL83171.1]
  ACQ86K_22770 [XUL80138.1]
CBM32
  ACQ86K_17460 [XUL79177.1]
  ACQ86K_18730 (fragment) [XUL85147.1]
CBM48+CBM48+CBM48+CBM48
  ACQ86K_06640 [XUL83215.1]
CBM48+GH13
  ACQ86K_25830 [XUL80693.1]
  ACQ86K_06815 (GlgB) [XUL85055.1]
CBM50+CBM50
  ACQ86K_08165 [XUL83494.1]
CBM57
  ACQ86K_21690 [XUL79943.1]
CBM97
  ACQ86K_06060 (fragment) [XUL83108.1]
CBM108
  ACQ86K_30480 [XUL81525.1]
CBM108+CBM3+CBM3
  ACQ86K_04480 [XUL82815.1]
CBMnc
  ACQ86K_28710 [XUL81206.1]
  ACQ86K_24135 [XUL80390.1]
CBMnc+GH51
  ACQ86K_25850 (fragment) [XUL80696.1]
CBMnc+GH78
  ACQ86K_17880 [XUL79253.1]
  ACQ86K_30120 [XUL81457.1]